A KEGG organism pathway
Organism: Nitrospira moscoviensis (Prokaryotes > Bacteria > Nitrospirota > Nitrospira)
Projected from a reference pathway through KEGG orthologs, so not all of it need apply to this organism.

Reactions
- di-trans,poly-cis-Undecaprenyl diphosphate => di-trans,poly-cis-Undecaprenyl phosphate. di-trans,poly-cis-Undecaprenyl diphosphate + H2O <=> di-trans,poly-cis-Undecaprenyl phosphate + Orthophosphate (R05627, EC 3.6.1.27). Catalysed by undecaprenyl-diphosphatase: uppP (NITMOv2_0953).
- UDP-N-acetyl-D-glucosamine + di-trans,poly-cis-Undecaprenyl phosphate => N-Acetyl-alpha-D-glucosaminyl-diphospho-ditrans,octacis-undecaprenol. UDP-N-acetyl-D-glucosamine + di-trans,poly-cis-Undecaprenyl phosphate <=> N-Acetyl-alpha-D-glucosaminyl-diphospho-ditrans,octacis-undecaprenol + UMP (R12859, EC 2.7.8.33). Catalysed by UDP-GlcNAc:undecaprenyl-phosphate/decaprenyl-phosphate GlcNAc-1-phosphate transferase: NITMOv2_1811, NITMOv2_4766.
- N-Acetyl-alpha-D-glucosaminyl-diphospho-ditrans,octacis-undecaprenol + UDP-N-acetyl-D-mannosamine => N-Acetyl-beta-D-mannosaminyl-(1->4)-N-acetyl-alpha-D-glucosaminyl-diphospho-ditrans,octacis-undecaprenol. UDP-N-acetyl-D-mannosamine + N-Acetyl-alpha-D-glucosaminyl-diphospho-ditrans,octacis-undecaprenol <=> N-Acetyl-beta-D-mannosaminyl-(1->4)-N-acetyl-alpha-D-glucosaminyl-diphospho-ditrans,octacis-undecaprenol + UDP (R06129, EC 2.4.1.187). Catalysed by N-acetylglucosaminyldiphosphoundecaprenol N-acetyl-beta-D-mannosaminyltransferase: NITMOv2_4768.

This pathway is Teichoic acid biosynthesis - Nitrospira moscoviensis.
KEGG pathway nmv00552
Class: Metabolism > Glycan biosynthesis and metabolism

Teichoic acids (TAs) are a class of cell surface glycopolymers found in the cell wall of Gram-positive bacteria. They are anionic polymers consisting of glycerol phosphate (GroP) or ribitol phosphate (RboP) repeat units linked by phosphodiester bonds. There are two types of teichoic acids: wall teichoic acid (WTA), which is attached to peptidoglycan by a disaccharide linkage unit, and lipoteichoic acid (LTA), which is attached to the plasma membrane by the Glc-DAG anchor. The repat units of both WTA and LTA may further be modified by glycosyl residues and/or D-alanine esters, generating structural variations.
